Organism: Faunimonas pinastri. Proteins placed by automatic annotation (unreviewed entries).

Sub-pathway: glycine from L-serine
Step 1 of 1: glycine hydroxymethyltransferase (EC 2.1.2.1). Genes: glyA (SAMN05216548_102121, A0A1H9CDS4)
  (6R)-5,10-methylene-5,6,7,8-tetrahydrofolate + glycine + H2O = (6S)-5,6,7,8-tetrahydrofolate + L-serine [RHEA:15481]

Pathway: glycine biosynthesis (amino-acid biosynthesis) in Faunimonas pinastri.
